Organism: Mus musculus (translated from human by orthology)
Evidence: text mining, prediction, high-throughput screens or automatic expansion of pathway diagrams; not curated as such by hand

Text-mined or predicted regulation:
Transcription factors without a cited paper, each regulates transcription of [this gene product]: Cebpa, Egr1, Ets1, Fos, Gata3, Hnf4a, Mitf, Spi1 [PAZAR, DoRothEA confidence D]; Glyr1 [ReMap, DoRothEA confidence D]; Nrf1 [ENCODE-proximal]; Tfap2c [HOCOMOCO, PAZAR, DoRothEA confidence C]

Target: Cse1l
Identifier: Q9ERK4
Protein name: Exportin-2